L-Threonine Degradation to Methylglyoxal (SMP0646066)

Organism: Brachyspira pilosicoli B2904
Category: Metabolite Pathway / Metabolic
Propagated by homology from SMP0002118

Reactions among these elements:
1. L-2-Amino-3-oxobutanoic acid + Hydrogen Ion => Carbon dioxide + Aminoacetone

Compounds and other labels in the diagram:
Aminoacetone; Ammonium; Carbon dioxide; Copper; Hydrogen Ion; Hydrogen peroxide; L-2-Amino-3-oxobutanoic acid; L-Threonine; NAD; NADH; NAD  H+; Oxygen; Pyruvaldehyde; Topaquinone; Water; Zinc (II) ion

Description:
L-threonine is degrade into methylglyoxal (pyruvaldehyde) by first reacting with a NDA dependent threonine dehydrogenase resulting in the release of a hydrogen ion, an NADH and a 2-amino-3-oxobutanoate. The latter compound reacts spontaneously with a hydrogen ion resulting in the release of a carbon dioxide and a aminoacetone. The aminoacetone in turn reacts with an oxygen and a water molecule through an aminoacetone oxidase resulting in the release of a hydrogen peroxide, ammonium and a methylglyoxal which can then be incorporated in the methylglyoxal degradation pathways.